Arginine biosynthesis in Cyclobacterium marinum DSM 745

Genome GCF_000222485.1 (Bacteroidota); 11 of 12 orthologous groups present.

- ArgA, N-acetylglutamate synthase (COG1246; EC 2.3.1.1): CYCMA_RS00595 (WP_014018201.1, 153 aa), CYCMA_RS16065 (WP_014021267.1, 187 aa), CYCMA_RS22740 (WP_014022574.1, 187 aa)
  L-glutamate + acetyl-CoA = N-acetyl-L-glutamate + CoA + H(+)
- ArgJ, Glutamate N-acetyltransferase (ornithine transacetylase) (COG1364; EC 2.3.1.1;EC 2.3.1.35): CYCMA_RS19365 (WP_014021908.1, 403 aa)
  L-glutamate + acetyl-CoA = N-acetyl-L-glutamate + CoA + H(+); N(2)-acetyl-L-ornithine + L-glutamate = N-acetyl-L-glutamate + L-ornithine
- ArgB, N-acetylglutamate kinase (COG0548; EC 2.7.2.8): CYCMA_RS19350 (WP_014021905.1, 274 aa), CYCMA_RS23755 (WP_014022775.1, 261 aa)
  N-acetyl-L-glutamate + ATP = N-acetyl-L-glutamyl 5-phosphate + ADP
- ArgC, N-acetyl-gamma-glutamylphosphate reductase (COG0002; EC 1.2.1.38): CYCMA_RS19360 (WP_041934781.1, 347 aa), CYCMA_RS23740 (WP_014022772.1, 322 aa)
  N-acetyl-L-glutamate 5-semialdehyde + phosphate + NADP(+) = N-acetyl-L-glutamyl 5-phosphate + NADPH + H(+)
- ArgD, Acetylornithine aminotransferase (COG4992; EC 2.6.1.11;EC 2.6.1.17): CYCMA_RS13205 (WP_014020700.1, 427 aa), CYCMA_RS19355 (WP_014021906.1, 400 aa), CYCMA_RS23745 (WP_014022773.1, 381 aa), CYCMA_RS24150 (WP_014022856.1, 393 aa)
  N(2)-acetyl-L-ornithine + 2-oxoglutarate = N-acetyl-L-glutamate 5-semialdehyde + L-glutamate; N-succinyl-(2S,6S)-2,6-diaminopimelate + 2-oxoglutarate = (S)-2-succinylamino-6-oxoheptanedioate + L-glutamate
- ArgE, Acetylornithine deacetylase (COG0624; EC 3.5.1.16): CYCMA_RS08490 (WP_014019769.1, 464 aa), CYCMA_RS23760 (WP_014022776.1, 361 aa)
  N(2)-acetyl-L-ornithine + H2O = L-ornithine + acetate
- CarA, Carbamoylphosphate synthase small subunit (COG0505; EC 6.3.5.5): CYCMA_RS12965 (WP_014020649.1, 363 aa)
  hydrogencarbonate + L-glutamine + 2 ATP + H2O = carbamoyl phosphate + L-glutamate + 2 ADP + phosphate + 2 H(+)
- CarB, Carbamoylphosphate synthase large subunit (COG0458; EC 6.3.5.5): CYCMA_RS07400 (WP_014019556.1, 335 aa), CYCMA_RS13895 (WP_014020838.1, 939 aa)
  hydrogencarbonate + L-glutamine + 2 ATP + H2O = carbamoyl phosphate + L-glutamate + 2 ADP + phosphate + 2 H(+)
- ArgF, Ornithine carbamoyltransferase (COG0078; EC 2.1.3.3): CYCMA_RS23750 (WP_014022774.1, 313 aa)
  carbamoyl phosphate + L-ornithine = L-citrulline + phosphate + H(+)
- ArgG, Argininosuccinate synthase (COG0137; EC 6.3.4.5): CYCMA_RS23735 (WP_014022771.1, 401 aa)
  L-citrulline + L-aspartate + ATP = 2-(N(omega)-L-arginino)succinate + AMP + diphosphate + H(+)
- ArgH, Argininosuccinate lyase (COG0165; EC 4.3.2.1): CYCMA_RS23765 (WP_014022777.1, 442 aa)
  2-(N(omega)-L-arginino)succinate = fumarate + L-arginine
Not found in this genome: ArgD (COG0160)
